Organism: Pseudomonas protegens CHA0. Proteins placed by automatic annotation (unreviewed entries).

Sub-pathway: N-formimidoyl-L-glutamate from L-histidine
Step 1 of 3: histidine ammonia-lyase (EC 4.3.1.3). Genes: hutH2 (PFLCHA0_c04140, A0A2C9EEY0)
  L-histidine = trans-urocanate + NH4(+) [RHEA:21232]
Step 2 of 3: urocanate hydratase (EC 4.2.1.49). Genes: hutU (PFLCHA0_c04080, A0A2C9EEW8)
  4-imidazolone-5-propanoate = trans-urocanate + H2O [RHEA:13101]
Step 3 of 3: imidazolonepropionase (EC 3.5.2.7). Genes: hutI (PFLCHA0_c04160, A0A2C9EF10)
  4-imidazolone-5-propanoate + H2O = N-formimidoyl-L-glutamate [RHEA:23660]

Sub-pathway: L-glutamate from N-formimidoyl-L-glutamate (hydrolase route)
Step 1 of 1: formimidoylglutamase (EC 3.5.3.8). Genes: hutG1 (PFLCHA0_c03540, A0A2C9EEV2)
  N-formimidoyl-L-glutamate + H2O = formamide + L-glutamate [RHEA:22492]

Pathway: L-histidine degradation into L-glutamate (amino-acid degradation) in Pseudomonas protegens CHA0.
